Fatty acid beta-oxidation in Chordeiles acutipennis

Class: Lipid metabolism. Proteins placed by automatic annotation (unreviewed entries).

Member: carnitine O-palmitoyltransferase (EC 2.3.1.21). Genes: Cpt1a (CHOACU_R10112, A0A7L0UJS2)
  (R)-carnitine + hexadecanoyl-CoA = O-hexadecanoyl-(R)-carnitine + CoA [RHEA:12661]
Member: carnitine O-palmitoyltransferase (EC 2.3.1.21); carnitine O-octanoyltransferase (EC 2.3.1.137). Genes: Cpt2 (CHOACU_R03493, A0A7L0TTT1)
  (R)-carnitine + hexadecanoyl-CoA = O-hexadecanoyl-(R)-carnitine + CoA [RHEA:12661]
  octanoyl-CoA + (R)-carnitine = O-octanoyl-(R)-carnitine + CoA [RHEA:17177]
  4,8-dimethylnonanoyl-CoA + (R)-carnitine = O-4,8-dimethylnonanoyl-(R)-carnitine + CoA [RHEA:44860]
  (5Z)-tetradecenoyl-CoA + (R)-carnitine = O-(5Z)-tetradecenoyl-(R)-carnitine + CoA [RHEA:44852]
  (9Z)-tetradecenoyl-CoA + (R)-carnitine = O-(9Z)-tetradecenoyl-(R)-carnitine + CoA [RHEA:44848]
  (R)-carnitine + (9Z)-octadecenoyl-CoA = O-(9Z)-octadecenoyl-(R)-carnitine + CoA [RHEA:44856]
  eicosanoyl-CoA + (R)-carnitine = O-eicosanoyl-(R)-carnitine + CoA [RHEA:44844]
  dodecanoyl-CoA + (R)-carnitine = O-dodecanoyl-R-carnitine + CoA [RHEA:40279]
  tetradecanoyl-CoA + (R)-carnitine = O-tetradecanoyl-(R)-carnitine + CoA [RHEA:44832]
  decanoyl-CoA + (R)-carnitine = O-decanoyl-(R)-carnitine + CoA [RHEA:44828]
  (R)-carnitine + octadecanoyl-CoA = O-octadecanoyl-(R)-carnitine + CoA [RHEA:44840]
Member: carnitine O-octanoyltransferase (EC 2.3.1.137). Genes: Crot (CHOACU_R02220, A0A7L0U0L8)
  octanoyl-CoA + (R)-carnitine = O-octanoyl-(R)-carnitine + CoA [RHEA:17177]
  4,8-dimethylnonanoyl-CoA + (R)-carnitine = O-4,8-dimethylnonanoyl-(R)-carnitine + CoA [RHEA:44860]
